A KEGG organism pathway
Organism: Zoogloeaceae bacteirum Par-f-2 (Prokaryotes > Bacteria > Betaproteobacteria > unclassified Zoogloeaceae)
The steps and any description are KEGG's general ones. This genome's genes are matched to them by orthology.

Reactions:
  1D-myo-Inositol 3-phosphate => myo-Inositol. 1D-myo-Inositol 3-phosphate + H2O <=> myo-Inositol + Orthophosphate (R01187, EC 3.1.3.25). Catalysed by myo-inositol-1(or 4)-monophosphatase: C3497_03480, C3497_06900.
  Inositol 1-phosphate => myo-Inositol. Inositol 1-phosphate + H2O <=> myo-Inositol + Orthophosphate (R01185, EC 3.1.3.25). Catalysed by myo-inositol-1(or 4)-monophosphatase: C3497_03480, C3497_06900.
  Glycerone phosphate => D-Glyceraldehyde 3-phosphate. D-Glyceraldehyde 3-phosphate <=> Glycerone phosphate (R01015, EC 5.3.1.1). Catalysed by triosephosphate isomerase (TIM): C3497_04375.
  myo-Inositol 4-phosphate => myo-Inositol. myo-Inositol 4-phosphate + H2O <=> myo-Inositol + Orthophosphate (R01186, EC 3.1.3.25). Catalysed by myo-inositol-1(or 4)-monophosphatase: C3497_03480, C3497_06900.

Name of this pathway: Inositol phosphate metabolism - Zoogloeaceae bacteirum Par-f-2
KEGG pathway zpa00562
Class: Metabolism > Carbohydrate metabolism
